# A0A8I6AW41
Organism: Rattus norvegicus (translated from human by orthology)
Identifier: A0A8I6AW41

Regulation collected from pathway and interaction resources:
1. Binding partners, no direction known: A0A8I6AW41 [DIP, HINT, IntAct; PMID 20462490, 18400753, 18768467, 24157440, 9990143]